A KEGG organism pathway
Organism: Desulfoscipio gibsoniae (Prokaryotes > Bacteria > Clostridia > Desulfoscipio)
Projected from a reference pathway through KEGG orthologs, so not all of it need apply to this organism.

Reaction sequence 1:
1. Uroporphyrinogen III => Precorrin 2. 2 S-Adenosyl-L-methionine + Uroporphyrinogen III <=> 2 S-Adenosyl-L-homocysteine + Precorrin 2 (R03194, EC 2.1.1.107). Catalysed by uroporphyrinogen III methyltransferase / synthase: Desgi_2074.
2. Precorrin 2 => Sirohydrochlorin. Precorrin 2 + NAD+ <=> Sirohydrochlorin + NADH + H+ (R03947, EC 1.3.1.76). Catalysed by precorrin-2 dehydrogenase: Desgi_2077.
3. Sirohydrochlorin => Cobalt-sirohydrochlorin. Sirohydrochlorin + Cobalt ion <=> Cobalt-sirohydrochlorin + 2 H+ (R05807, EC 4.99.1.3). Catalysed by sirohydrochlorin cobaltochelatase: Desgi_0689; sirohydrochlorin cobaltochelatase: Desgi_2021.
4. Cobalt-sirohydrochlorin => Cobalt-factor III. Cobalt-sirohydrochlorin + S-Adenosyl-L-methionine <=> Cobalt-factor III + S-Adenosyl-L-homocysteine (R05808, EC 2.1.1.151). Catalysed by precorrin-2/cobalt-factor-2 C20-methyltransferase: Desgi_2026.
5. Cobalt-factor III => Cobalt-precorrin 4. S-Adenosyl-L-methionine + Cobalt-factor III + Reduced acceptor <=> S-Adenosyl-L-homocysteine + Cobalt-precorrin 4 + Acceptor (R11580, EC 2.1.1.272). Catalysed by precorrin-3B C17-methyltransferase / cobalt-factor III methyltransferase: Desgi_2023.
6. Cobalt-precorrin 4 => Cobalt-precorrin 5A. Cobalt-precorrin 4 + S-Adenosyl-L-methionine <=> Cobalt-precorrin 5A + S-Adenosyl-L-homocysteine (R05810, EC 2.1.1.271). Catalysed by precorrin-4/cobalt-precorrin-4 C11-methyltransferase: Desgi_2025.
7. Cobalt-precorrin 5A => Cobalt-precorrin 5B. Cobalt-precorrin 5A + H2O <=> Cobalt-precorrin 5B + Acetaldehyde (R07772, EC 3.7.1.12). Catalysed by cobalt-precorrin 5A hydrolase: Desgi_2024.
8. Cobalt-precorrin 5B => Cobalt-precorrin 6. Cobalt-precorrin 5B + S-Adenosyl-L-methionine <=> Cobalt-precorrin 6 + S-Adenosyl-L-homocysteine (R07773, EC 2.1.1.195). Catalysed by cobalt-precorrin-5B (C1)-methyltransferase: Desgi_2029.
9. Cobalt-precorrin 6 => Cobalt-dihydro-precorrin 6. Cobalt-precorrin 6 + NADH + H+ <=> Cobalt-dihydro-precorrin 6 + NAD+ (R05812, EC 1.3.1.106). Catalysed by precorrin-6A/cobalt-precorrin-6A reductase: Desgi_2022, Desgi_2391.
10. Cobalt-dihydro-precorrin 6 => Cobalt-precorrin 7. Cobalt-dihydro-precorrin 6 + S-Adenosyl-L-methionine <=> Cobalt-precorrin 7 + S-Adenosyl-L-homocysteine + CO2 (R07774, EC 2.1.1.196). Catalysed by cobalt-precorrin-6B (C15)-methyltransferase: Desgi_2027.
11. Cobalt-precorrin 7 => Cobalt-precorrin 8. Cobalt-precorrin 7 + S-Adenosyl-L-methionine <=> Cobalt-precorrin 8 + S-Adenosyl-L-homocysteine (R07775, EC 2.1.1.289). Catalysed by cobalt-precorrin-7 (C5)-methyltransferase: Desgi_2028.
12. Cobalt-precorrin 8 <=> Cobyrinate (R05814, EC 5.4.99.60). Catalysed by precorrin-8X/cobalt-precorrin-8 methylmutase: Desgi_2020.
13. Cobyrinate => Cob(II)yrinate a,c diamide. Cobyrinate + 2 L-Glutamine + 2 ATP + 2 H2O <=> Cob(II)yrinate a,c diamide + 2 L-Glutamate + 2 ADP + 2 Orthophosphate (R05815, EC 6.3.5.11). Catalysed by cobyrinic acid a,c-diamide synthase: Desgi_1894, Desgi_4647.

Reaction sequence 2:
1. Siroheme => 12,18-Didecarboxysiroheme. Siroheme <=> 12,18-Didecarboxysiroheme + 2 CO2 (R12000, EC 4.1.1.111). Catalysed by siroheme decarboxylase: Desgi_2975, Desgi_2974, Desgi_2069, Desgi_2070.
2. 12,18-Didecarboxysiroheme <=> Fe-coproporphyrin III (R12001). Catalysed by Fe-coproporphyrin III synthase: Desgi_2073, Desgi_2977.
3. Fe-coproporphyrin III => Heme. Fe-coproporphyrin III + 2 S-Adenosyl-L-methionine <=> Heme + 2 CO2 + 2 5'-Deoxyadenosine + 2 L-Methionine (R12002, EC 1.3.98.6). Catalysed by AdoMet-dependent heme synthase: Desgi_2071.

Reaction sequence 3 (genes listed for only part of it):
1. Cob(II)yrinate a,c diamide => Adenosyl cobyrinate a,c diamide. 2 ATP + 2 Cob(II)yrinate a,c diamide + [Reduced NADPH---hemoprotein reductase] <=> 2 Triphosphate + 2 Adenosyl cobyrinate a,c diamide + [Oxidized NADPH---hemoprotein reductase] (R12184, EC 2.5.1.17). Catalysed by cob(I)alamin adenosyltransferase: Desgi_1908, Desgi_0099.
2. Adenosyl cobyrinate a,c diamide => Adenosyl cobyrinate hexaamide. Adenosyl cobyrinate a,c diamide + 4 L-Glutamine + 4 ATP + 4 H2O <=> Adenosyl cobyrinate hexaamide + 4 L-Glutamate + 4 Orthophosphate + 4 ADP (R05225, EC 6.3.5.10). Catalysed by adenosylcobyric acid synthase: Desgi_1892.
3. Adenosyl cobyrinate hexaamide => Adenosyl cobinamide. ATP + Adenosyl cobyrinate hexaamide + (R)-1-Aminopropan-2-ol <=> ADP + Orthophosphate + Adenosyl cobinamide (R07302, EC 6.3.1.10). Catalysed by adenosylcobinamide-phosphate synthase: Desgi_1893.
4. Adenosyl cobinamide => Adenosyl cobinamide phosphate. Adenosyl cobinamide + ATP <=> Adenosyl cobinamide phosphate + ADP (R05221, EC 2.7.1.156). Catalysed by adenosylcobinamide kinase / adenosylcobinamide-phosphate guanylyltransferase: Desgi_1891. Alternatively: Adenosyl cobinamide + GTP <=> Adenosyl cobinamide phosphate + GDP (R06558, EC 2.7.1.156). Catalysed by adenosylcobinamide kinase / adenosylcobinamide-phosphate guanylyltransferase: Desgi_1891.
  Alternative to steps 3-4: Adenosyl cobyrinate hexaamide => Adenosyl cobinamide phosphate. Adenosyl cobyrinate hexaamide + D-1-Aminopropan-2-ol O-phosphate + ATP <=> Adenosyl cobinamide phosphate + ADP + Orthophosphate (R06529, EC 6.3.1.10). Catalysed by adenosylcobinamide-phosphate synthase: Desgi_1893.
5. Adenosyl cobinamide phosphate => Adenosine-GDP-cobinamide. Adenosyl cobinamide phosphate + GTP <=> Adenosine-GDP-cobinamide + Diphosphate (R05222, EC 2.7.7.62). Catalysed by adenosylcobinamide kinase / adenosylcobinamide-phosphate guanylyltransferase: Desgi_1891.
6. New starting compound: Dimethylbenzimidazole => N1-(5-Phospho-alpha-D-ribosyl)-5,6-dimethylbenzimidazole. Nicotinate D-ribonucleotide + Dimethylbenzimidazole <=> Nicotinate + N1-(5-Phospho-alpha-D-ribosyl)-5,6-dimethylbenzimidazole + H+ (R04148, EC 2.4.2.21). Catalysed by nicotinate-nucleotide--dimethylbenzimidazole phosphoribosyltransferase: Desgi_1456, Desgi_4255.
7. N1-(5-Phospho-alpha-D-ribosyl)-5,6-dimethylbenzimidazole => alpha-Ribazole. Reaction R04594. No gene is listed for this step.
8. Adenosine-GDP-cobinamide + alpha-Ribazole => Cobamide coenzyme. Cobamide coenzyme + GMP <=> Adenosine-GDP-cobinamide + alpha-Ribazole (R05223, EC 2.7.8.26). Catalysed by adenosylcobinamide-GDP ribazoletransferase: Desgi_1895, Desgi_4256.

Reaction sequence 4 (genes listed for only part of it):
1. Uroporphyrinogen III => Precorrin 2. Reaction R03194 (Desgi_2074), as in step 1 of reaction sequence 1.
2. Precorrin 2 => Precorrin 3A. S-Adenosyl-L-methionine + Precorrin 2 <=> S-Adenosyl-L-homocysteine + Precorrin 3A + H+ (R03948, EC 2.1.1.130). Catalysed by precorrin-2/cobalt-factor-2 C20-methyltransferase: Desgi_2026.
3. Precorrin 3A => Precorrin 3B. Reaction R05217. No gene is listed for this step.
4. Precorrin 3B => Precorrin 4. S-Adenosyl-L-methionine + Precorrin 3B <=> S-Adenosyl-L-homocysteine + Precorrin 4 (R05180, EC 2.1.1.131). Catalysed by precorrin-3B C17-methyltransferase / cobalt-factor III methyltransferase: Desgi_2023.
5. Precorrin 4 => Precorrin 5. S-Adenosyl-L-methionine + Precorrin 4 <=> S-Adenosyl-L-homocysteine + Precorrin 5 (R05181, EC 2.1.1.133). Catalysed by precorrin-4/cobalt-precorrin-4 C11-methyltransferase: Desgi_2025.
6. Precorrin 5 => Precorrin 6X. Reaction R05219. No gene is listed for this step.
7. Precorrin 6X => Precorrin 6Y. Precorrin 6Y + NADP+ <=> Precorrin 6X + NADPH + H+ (R05150, EC 1.3.1.54). Catalysed by precorrin-6A/cobalt-precorrin-6A reductase: Desgi_2022, Desgi_2391.
8. Precorrin 6Y => Precorrin 8X. Reaction R05149. No gene is listed for this step.
9. Precorrin 8X <=> Hydrogenobyrinate (R05177, EC 5.4.99.61). Catalysed by precorrin-8X/cobalt-precorrin-8 methylmutase: Desgi_2020.
10. Hydrogenobyrinate => Hydrogenobyrinate a,c diamide. Hydrogenobyrinate + 2 L-Glutamine + 2 ATP + 2 H2O <=> Hydrogenobyrinate a,c diamide + 2 Orthophosphate + 2 L-Glutamate + 2 ADP (R05224, EC 6.3.5.9). Catalysed by cobyrinic acid a,c-diamide synthase: Desgi_1894, Desgi_4647.
11. Hydrogenobyrinate a,c diamide => Cob(II)yrinate a,c diamide. Hydrogenobyrinate a,c diamide + Cobalt ion + ATP + H2O <=> Cob(II)yrinate a,c diamide + Orthophosphate + ADP + H+ (R05227, EC 6.6.1.2). Catalysed by cobaltochelatase CobN: Desgi_0817.

Reaction sequence 5 (genes listed for only part of it):
1. L-Glutamyl-tRNA(Glu) => (S)-4-Amino-5-oxopentanoate. L-Glutamyl-tRNA(Glu) + NADPH + H+ <=> (S)-4-Amino-5-oxopentanoate + tRNA(Glu) + NADP+ (R04109, EC 1.2.1.70). Catalysed by glutamyl-tRNA reductase: Desgi_2076.
2. (S)-4-Amino-5-oxopentanoate => 5-Aminolevulinate. 5-Aminolevulinate <=> (S)-4-Amino-5-oxopentanoate (R02272, EC 5.4.3.8). Catalysed by glutamate-1-semialdehyde 2,1-aminomutase: Desgi_2898, Desgi_2068.
3. 5-Aminolevulinate => Porphobilinogen. 2 5-Aminolevulinate <=> Porphobilinogen + 2 H2O (R00036, EC 4.2.1.24). Catalysed by porphobilinogen synthase: Desgi_2072.
4. Porphobilinogen => Hydroxymethylbilane. 4 Porphobilinogen + H2O <=> Hydroxymethylbilane + 4 Ammonia (R00084, EC 2.5.1.61). Catalysed by hydroxymethylbilane synthase: Desgi_2075.
5. Hydroxymethylbilane => Uroporphyrinogen III. Hydroxymethylbilane <=> Uroporphyrinogen III + H2O (R03165, EC 4.2.1.75). Catalysed by uroporphyrinogen III methyltransferase / synthase: Desgi_2074.
6. Uroporphyrinogen III => Precorrin 2. Reaction R03194 (Desgi_2074), as in step 1 of reaction sequence 1.
7. Precorrin 2 => Sirohydrochlorin. Reaction R03947 (Desgi_2077), as in step 2 of reaction sequence 1.
8. Sirohydrochlorin => Siroheme. Reaction R02864. No gene is listed for this step.

Further reactions:
  Cob(I)yrinate a,c diamide => Adenosyl cobyrinate a,c diamide. Cob(I)yrinate a,c diamide + ATP <=> Adenosyl cobyrinate a,c diamide + Triphosphate (R05220, EC 2.5.1.17). Catalysed by cob(I)alamin adenosyltransferase: Desgi_1908, Desgi_0099.
  Protoporphyrin => Magnesium protoporphyrin. ATP + Protoporphyrin + Magnesium cation + H2O <=> ADP + Orthophosphate + Magnesium protoporphyrin + 2 H+ (R03877, EC 6.6.1.1). Catalysed by magnesium chelatase subunit D: Desgi_0756; magnesium chelatase subunit I: Desgi_0757.
  Fe2+ => Fe3+. Oxygen + 4 Fe2+ + 4 H+ <=> 4 Fe3+ + 2 H2O (R00078, EC 1.16.3.1). Catalysed by bacterioferritin: Desgi_3717.
  Heme => Heme O. Heme + H2O + trans,trans-Farnesyl diphosphate <=> Heme O + Diphosphate (R07411, EC 2.5.1.141). Catalysed by heme o synthase: Desgi_1283.
  Cob(I)alamin => Cobamide coenzyme. ATP + Cob(I)alamin <=> Triphosphate + Cobamide coenzyme (R01492, EC 2.5.1.17). Catalysed by cob(I)alamin adenosyltransferase: Desgi_1908, Desgi_0099.
  L-Threonine O-3-phosphate => D-1-Aminopropan-2-ol O-phosphate. L-Threonine O-3-phosphate <=> D-1-Aminopropan-2-ol O-phosphate + CO2 (R06530, EC 4.1.1.81). Catalysed by threonine-phosphate decarboxylase: Desgi_1896.
  Cobinamide => Adenosyl cobinamide. ATP + Cobinamide <=> Triphosphate + Adenosyl cobinamide (R07268, EC 2.5.1.17). Catalysed by cob(I)alamin adenosyltransferase: Desgi_1908, Desgi_0099.
  Aminoimidazole ribotide => 5-Hydroxybenzimidazole. Aminoimidazole ribotide + S-Adenosyl-L-methionine + Reduced acceptor <=> 5-Hydroxybenzimidazole + 5'-Deoxyadenosine + L-Methionine + Formate + Ammonia + Orthophosphate + Acceptor (R11919, EC 4.1.99.23). Catalysed by 5-hydroxybenzimidazole synthase: Desgi_1093, Desgi_1094.
  5-Hydroxybenzimidazole => 5-Methoxybenzimidazole. S-Adenosyl-L-methionine + 5-Hydroxybenzimidazole <=> S-Adenosyl-L-homocysteine + 5-Methoxybenzimidazole (R12854, EC 2.1.1.405). Catalysed by 5-hydroxybenzimidazole ribotide O-methyltransferase: Desgi_4254.
  5-Methoxybenzimidazole <=> 5-Methoxy-6-methylbenzimidazole (R12855). Catalysed by 5-methoxybenzimidazole methyltransferase: Desgi_1086.
  5-Methoxy-6-methylbenzimidazole <=> Dimethylbenzimidazole (R12856). Catalysed by 5-methoxy-6-methylbenzimidazole methyltransferase: Desgi_1087.

Compounds on the reference map, across all species:
L-Glutamate; Heme; Glycine; L-Threonine; Cobamide coenzyme; 5-Aminolevulinate; Bilirubin; Biliverdin; Cytochrome c; Cob(II)alamin; Siroheme; Cob(I)alamin; Porphobilinogen; Aquacob(III)alamin; Hydroxymethylbilane; Uroporphyrinogen III; Protoporphyrinogen IX; Hemoglobin; Chlorophyllide; Protoporphyrin; Precorrin 2; Uroporphyrin III; 4,5-Dioxopentanoate; Cyanocobalamin; Protochlorophyllide; L-Glutamyl-tRNA(Glu); Transferrin[Fe(II)]2; Dimethylbenzimidazole; Transferrin[Fe(III)]2; (R)-1-Aminopropan-2-ol; Coproporphyrinogen III; Aminoimidazole ribotide; Magnesium protoporphyrin; (S)-4-Amino-5-oxopentanoate; D-1-Aminopropan-2-ol O-phosphate; Magnesium protoporphyrin monomethyl ester; N1-(5-Phospho-alpha-D-ribosyl)-5,6-dimethylbenzimidazole; Chlorophyll a; Chlorophyll b; Uroporphyrinogen I; Uroporphyrin I; Coproporphyrinogen I; Coproporphyrin I; Coproporphyrin III; Precorrin 3A; Cobyrinate; Cobinamide; alpha-Ribazole; Coenzyme F430; Sirohydrochlorin; Apoferritin; Apotransferrin; Oxyhemoglobin; Myoglobin; Cytochrome a; Catalase; Peroxidase; (3Z)-Phycocyanobilin; Bilirubin beta-diglucuronide; L-Urobilinogen; I-Urobilinogen; D-Urobilinogen; L-Urobilin; Urobilin; D-Urobilin; Pheophytin a; Bacteriopheophytin; (3Z)-Phycoerythrobilin; (3Z)-Phytochromobilin; Precorrin 6Y; Precorrin 6X; Hydrogenobyrinate; Precorrin 3B; Precorrin 4; Precorrin 8X; Precorrin 5; Hydrogenobyrinate a,c diamide; Cob(II)yrinate a,c diamide; Cob(I)yrinate a,c diamide; Adenosyl cobyrinate a,c diamide; Adenosyl cobyrinate hexaamide; Adenosyl cobinamide; Adenosyl cobinamide phosphate; Adenosine-GDP-cobinamide; Bacteriochlorophyll a; Bacteriochlorophyll b; Cobalt-sirohydrochlorin; Cobalt-precorrin 4; Cobalt-precorrin 6; Cobalt-dihydro-precorrin 6; Cobalt-precorrin 8; 15,16-Dihydrobiliverdin; 13(1)-Hydroxy-magnesium-protoporphyrin IX 13-monomethyl ester; 13(1)-Oxo-magnesium-protoporphyrin IX 13-monomethyl ester; Divinylprotochlorophyllide; Divinyl chlorophyllide a; Divinylchlorophyll a; Zn-Bacteriochlorophyll a; L-Threonine O-3-phosphate; Fe2+; Fe3+; Heme A; Heme O; Cobalt-precorrin 5A; Cobalt-precorrin 5B; Cobalt-precorrin 7; 7(1)-Hydroxychlorophyllide a; Chlorophyllide b; Cobalt-factor III; Pheophorbide a; Red chlorophyll catabolite; Pyropheophorbide a; Primary fluorescent chlorophyll catabolite; 7(1)-Hydroxychlorophyll a; 3-Vinylbacteriochlorophyllide a; 3-Hydroxyethylbacteriochlorophyllide a; 3-Hydroxyethylchlorophyllide a; Bacteriochlorophyllide a; Bacteriochlorophyllide b; 8-Ethyl-12-methyl-3-vinylbacteriochlorophyllide d; Bacteriochlorophyllide d; Bacteriochlorophyllide c; Bacteriochlorophyll d; Bacteriochlorophyll c; Ferritin; 5-Oxo-delta-bilirubin; Geranylgeranyl bacteriochlorophyllide a; Fe-coproporphyrin III; 8,12-Diethyl-3-vinylbacteriochlorophyllide d; 12-Ethyl-8-propyl-3-vinylbacteriochlorophyllide d; 12-Ethyl-8-isobutyl-3-vinylbacteriochlorophyllide d; 8-Ethyl-12-methylbacteriochlorophyllide d; 8,12-Diethylbacteriochlorophyllide d; 12-Ethyl-8-propylbacteriochlorophyllide d; 12-Ethyl-8-isobutylbacteriochlorophyllide d; Geranylgeranyl bacteriochlorophyllide b; Nickel-sirohydrochlorin; Nickel-sirohydrochlorin a,c-diamide; 15,17(3)-Seco-F430-17(3)-acid; Bacteriochlorophyllide e; Biliverdin-IX-delta; Biliverdin-IX-beta; 5-Hydroxybenzimidazole; 12,18-Didecarboxysiroheme; Dihydro-heme d1; Heme d1; 5-Methoxybenzimidazole; 5-Methoxy-6-methylbenzimidazole

The pathway described above: Porphyrin metabolism - Desulfoscipio gibsoniae
KEGG pathway dgi00860
Class: Metabolism > Metabolism of cofactors and vitamins

Porphyrins are a group of chemical compounds with the backbone ring structure consisting of four linked pyrrole units. Metal complexes of porphyrins, as well as those of corrinoids with the one-carbon shorter ring structure, play important biological roles. They include iron-containing heme, magnesium-containing chlorophyll, nickel-containing coenzyme F430 and cobalt-containing cobamide (such as vitamin B12 coenzyme) as shown in this map.

Modules complete in this genome:
  Heme biosynthesis, archaea, siroheme => heme (M00847)
  Cobalamin biosynthesis, anaerobic, uroporphyrinogen III => sirohydrochlorin => cobyrinate a,c-diamide (M00924)

Related pathways:
  Purine metabolism; Alanine, aspartate and glutamate metabolism; Glycine, serine and threonine metabolism; Riboflavin metabolism
